Cell cycle organisation > cytokinesis > preprophase microtubule organization > mitosis division plane protein (TAN1)
Salvia bowleyana, MapMan bin assignment (PLAZA 5.0)

Identifier: 13.4.1.3
Parent bin: Cell cycle organisation > cytokinesis > preprophase microtubule organization

Genes assigned to this bin (1):
- SalBow3G4161
